Pathway: Peptidoglycan biosynthesis - Citrobacter youngae
KEGG pathway cyo00550
Organism: Citrobacter youngae (Prokaryotes > Bacteria > Enterobacteria > Citrobacter)
The steps and any description are KEGG's general ones. This genome's genes are matched to them by orthology.
Class: Metabolism > Glycan biosynthesis and metabolism

Reactions:
  UDP-N-acetyl-alpha-D-glucosamine => UDP-N-acetyl-3-(1-carboxyvinyl)-D-glucosamine. Phosphoenolpyruvate + UDP-N-acetyl-alpha-D-glucosamine <=> UDP-N-acetyl-3-(1-carboxyvinyl)-D-glucosamine + Orthophosphate (R00660, EC 2.5.1.7). Catalysed by UDP-N-acetylglucosamine 1-carboxyvinyltransferase: murA (CD187_02600).
  UDP-N-acetyl-3-(1-carboxyvinyl)-D-glucosamine => UDP-N-acetylmuramate. UDP-N-acetylmuramate + NAD+ <=> UDP-N-acetyl-3-(1-carboxyvinyl)-D-glucosamine + NADH + H+ (R03191, EC 1.3.1.98). Catalysed by UDP-N-acetylmuramate dehydrogenase: CD187_22815.
  UDP-N-acetylmuramate => UDP-N-acetylmuramoyl-L-alanine. ATP + UDP-N-acetylmuramate + L-Alanine <=> ADP + Orthophosphate + UDP-N-acetylmuramoyl-L-alanine (R03193, EC 6.3.2.8). Catalysed by UDP-N-acetylmuramate--alanine ligase: CD187_20070.
  UDP-N-acetylmuramoyl-L-alanine => UDP-N-acetylmuramoyl-L-alanyl-D-glutamate. ATP + UDP-N-acetylmuramoyl-L-alanine + D-Glutamate <=> ADP + Orthophosphate + UDP-N-acetylmuramoyl-L-alanyl-D-glutamate (R02783, EC 6.3.2.9). Catalysed by UDP-N-acetylmuramoylalanine--D-glutamate ligase: CD187_20085.
  UDP-N-acetylmuramoyl-L-alanyl-gamma-D-glutamyl-L-lysine + D-Alanyl-D-alanine => UDPMurNAc(oyl-L-Ala-D-gamma-Glu-L-Lys-D-Ala-D-Ala). ATP + UDP-N-acetylmuramoyl-L-alanyl-gamma-D-glutamyl-L-lysine + D-Alanyl-D-alanine <=> ADP + Orthophosphate + UDPMurNAc(oyl-L-Ala-D-gamma-Glu-L-Lys-D-Ala-D-Ala) (R04573, EC 6.3.2.10). Catalysed by UDP-N-acetylmuramoyl-tripeptide--D-alanyl-D-alanine ligase: CD187_20095.
  UDPMurNAc(oyl-L-Ala-D-gamma-Glu-L-Lys-D-Ala-D-Ala) + di-trans,poly-cis-Undecaprenyl phosphate => MurAc(oyl-L-Ala-D-gamma-Glu-L-Lys-D-Ala-D-Ala)-diphospho-undecaprenol. UDPMurNAc(oyl-L-Ala-D-gamma-Glu-L-Lys-D-Ala-D-Ala) + di-trans,poly-cis-Undecaprenyl phosphate <=> UMP + MurAc(oyl-L-Ala-D-gamma-Glu-L-Lys-D-Ala-D-Ala)-diphospho-undecaprenol (R05629, EC 2.7.8.13). Catalysed by phospho-N-acetylmuramoyl-pentapeptide-transferase: CD187_20090.
  MurAc(oyl-L-Ala-D-gamma-Glu-L-Lys-D-Ala-D-Ala)-diphospho-undecaprenol => Undecaprenyl-diphospho-N-acetylmuramoyl-(N-acetylglucosamine)-L-alanyl-gamma-D-glutamyl-L-lysyl-D-alanyl-D-alanine. MurAc(oyl-L-Ala-D-gamma-Glu-L-Lys-D-Ala-D-Ala)-diphospho-undecaprenol + UDP-N-acetyl-alpha-D-glucosamine <=> Undecaprenyl-diphospho-N-acetylmuramoyl-(N-acetylglucosamine)-L-alanyl-gamma-D-glutamyl-L-lysyl-D-alanyl-D-alanine + UDP (R05662, EC 2.4.1.227). Catalysed by UDP-N-acetylglucosamine--N-acetylmuramyl-(pentapeptide) pyrophosphoryl-undecaprenol N-acetylglucosamine transferase: murG (CD187_20075).
  UDP-N-acetylmuramoyl-L-alanyl-D-glutamate => UDP-N-acetylmuramoyl-L-alanyl-gamma-D-glutamyl-meso-2,6-diaminopimelate. ATP + UDP-N-acetylmuramoyl-L-alanyl-D-glutamate + meso-2,6-Diaminoheptanedioate <=> ADP + Orthophosphate + UDP-N-acetylmuramoyl-L-alanyl-gamma-D-glutamyl-meso-2,6-diaminopimelate (R02788, EC 6.3.2.13). Catalysed by UDP-N-acetylmuramoyl-L-alanyl-D-glutamate--2,6-diaminopimelate ligase: CD187_20100.
  UDP-N-acetylmuramoyl-L-alanyl-gamma-D-glutamyl-meso-2,6-diaminopimelate + D-Alanyl-D-alanine => UDP-N-acetylmuramoyl-L-alanyl-D-glutamyl-6-carboxy-L-lysyl-D-alanyl-D-alanine. ATP + UDP-N-acetylmuramoyl-L-alanyl-gamma-D-glutamyl-meso-2,6-diaminopimelate + D-Alanyl-D-alanine <=> ADP + Orthophosphate + UDP-N-acetylmuramoyl-L-alanyl-D-glutamyl-6-carboxy-L-lysyl-D-alanyl-D-alanine (R04617, EC 6.3.2.10). Catalysed by UDP-N-acetylmuramoyl-tripeptide--D-alanyl-D-alanine ligase: CD187_20095.
  UDP-N-acetylmuramoyl-L-alanyl-D-glutamyl-6-carboxy-L-lysyl-D-alanyl-D-alanine + di-trans,poly-cis-Undecaprenyl phosphate => Undecaprenyl-diphospho-N-acetylmuramoyl-L-alanyl-D-glutamyl-meso-2,6-diaminopimeloyl-D-alanyl-D-alanine. UDP-N-acetylmuramoyl-L-alanyl-D-glutamyl-6-carboxy-L-lysyl-D-alanyl-D-alanine + di-trans,poly-cis-Undecaprenyl phosphate <=> UMP + Undecaprenyl-diphospho-N-acetylmuramoyl-L-alanyl-D-glutamyl-meso-2,6-diaminopimeloyl-D-alanyl-D-alanine (R05630, EC 2.7.8.13). Catalysed by phospho-N-acetylmuramoyl-pentapeptide-transferase: CD187_20090.
  Undecaprenyl-diphospho-N-acetylmuramoyl-L-alanyl-D-glutamyl-meso-2,6-diaminopimeloyl-D-alanyl-D-alanine => Undecaprenyl-diphospho-N-acetylmuramoyl-(N-acetylglucosamine)-L-alanyl-D-glutamyl-meso-2,6-diaminopimeloyl-D-alanyl-D-alanine. Undecaprenyl-diphospho-N-acetylmuramoyl-L-alanyl-D-glutamyl-meso-2,6-diaminopimeloyl-D-alanyl-D-alanine + UDP-N-acetyl-alpha-D-glucosamine <=> Undecaprenyl-diphospho-N-acetylmuramoyl-(N-acetylglucosamine)-L-alanyl-D-glutamyl-meso-2,6-diaminopimeloyl-D-alanyl-D-alanine + UDP (R05032, EC 2.4.1.227). Catalysed by UDP-N-acetylglucosamine--N-acetylmuramyl-(pentapeptide) pyrophosphoryl-undecaprenol N-acetylglucosamine transferase: murG.
  UDP-N-acetyl-3-(1-carboxyvinyl)-D-glucosamine => UDP-N-acetylmuramate. UDP-N-acetylmuramate + NADP+ <=> UDP-N-acetyl-3-(1-carboxyvinyl)-D-glucosamine + NADPH + H+ (R03192, EC 1.3.1.98). Catalysed by UDP-N-acetylmuramate dehydrogenase: CD187_22815.
  D-Alanine <=> D-Alanyl-D-alanine. ATP + 2 D-Alanine <=> ADP + Orthophosphate + D-Alanyl-D-alanine (R01150, EC 6.3.2.4). Catalysed by D-alanine-D-alanine ligase: CD187_18460, ddl (CD187_20065).
  trans,trans-Farnesyl diphosphate => di-trans,poly-cis-Undecaprenyl diphosphate. trans,trans-Farnesyl diphosphate + 8 Isopentenyl diphosphate <=> di-trans,poly-cis-Undecaprenyl diphosphate + 8 Diphosphate (R06447, EC 2.5.1.31). Catalysed by undecaprenyl diphosphate synthase: CD187_19615.
  di-trans,poly-cis-Undecaprenyl diphosphate => di-trans,poly-cis-Undecaprenyl phosphate. di-trans,poly-cis-Undecaprenyl diphosphate + H2O <=> di-trans,poly-cis-Undecaprenyl phosphate + Orthophosphate (R05627, EC 3.6.1.27). Catalysed by undecaprenyl-diphosphatase: CD187_03595; undecaprenyl-diphosphatase: CD187_15745.

Other genes on the map:
  CD187_02510: monofunctional biosynthetic peptidoglycan transglycosylase [K03814; EC 2.4.99.28]
  CD187_01610: carboxypeptidase/penicillin-binding protein 1A [K05366; EC 2.4.99.28, 3.4.16.4]
  mrcB (CD187_19755): penicillin-binding protein 1B [K05365; EC 2.4.99.28, 3.4.16.4]
  CD187_06755: penicillin-binding protein 1C [K05367; EC 2.4.99.28]
  CD187_20080: cell division protein FtsW [K03588; EC 2.4.99.28]
  CD187_17060: rod shape-determining protein RodA [K05837; EC 2.4.99.28]
  mrdA (CD187_09820): penicillin-binding protein 2 [K05515; EC 3.4.16.4]
  CD187_17055: penicillin-binding protein 2 [K05515; EC 3.4.16.4]
  CD187_10090: peptidoglycan synthase [K03587; EC 3.4.16.4]
  CD187_20105: peptidoglycan glycosyltransferase FtsI [K03587; EC 3.4.16.4]
  CD187_09105: serine-type D-Ala-D-Ala carboxypeptidase [K07258; EC 3.4.16.4]
  CD187_15755: serine-type D-Ala-D-Ala carboxypeptidase [K07258; EC 3.4.16.4]
  CD187_17070: serine-type D-Ala-D-Ala carboxypeptidase [K07258; EC 3.4.16.4]
  CD187_02635: serine-type D-Ala-D-Ala carboxypeptidase [K07259; EC 3.4.16.4, 3.4.21.-]
